HSFB2A targets
Arabidopsis thaliana, PlantRegMap

Transcription factor gene: AT5G62020
Family: HSF
Product: heat shock transcription factor B2A
Method: promoter motif matches that lie in conserved elements or pass the FunTFBS conservation filter

Targets with a functional binding site (FunTFBS) (22):
AT3G53830, GAPC1, AR192, cpHsc70-1, AT1G74240, ZCF37, PLP8, AT5G58110, DIP2, MSH7, AT-HSFB2B, AT-HSFA7B, AT4G38060, AT5G35460, CDSP32, AT3G44590, Hsp70-15, AT2G30000, HSP23.6-MITO, HSFA7A, AGO1, MBF1C

Targets with a motif in a conserved element (200):
AT1G01920, AT2G12200, BI1, MMH-1, GolS1, AT2G46787, PS2, LCR66, AT1G24030, AT4G33660, TOPP1, AT5G24080, AT1G71828, AT3G26890, AT5G48540, MAP65-8, AT1G06750, TRM11, AT2G20940, AT4G31890, AT4G03420, AT2G35360, AT2G40290, AT5G04610, AT2G47630,
DER2.1, ZAT6, HD2C, BIOF, ABP1, AT4G05430, ftsh4, AT3G18720, ABCF3, AT4G03250, DER1, AT1G35660, AT5G08420, LGT8, AT2G35410, AT1G72660, AT4G36600, FER2, Hsp70-2, UGT80B1, BLH3, FPA, UBC2, AT5G49555, AT3G18900,
THM1, AT5G41950, HSP81-3, AT1G10657, AT1G70209, HSFA2, VP2, AT5G25990, OTP80, SPD1, AT1G77420, AT1G54050, MAC5B, HSP60-3A, MEE49, CPSUFE, AT5G51440, AT1G78110, GIS2, AT2G20950, AT1G61575, AT3G15770, AT5G52540, RPN12b, AT5G52970,
PUM12, AT1G06900, AT1G56060, AT3G49410, SOB3, AT3G55573, AT4G30490, AT1G80520, AT1G07330, BSM, APX2, AT1G56300, AT5G59500, AT3G49720, AT4G10430, AT1G22110, AT5G37670, HSP17.4, AT1G03150, BST1, AT3G47550, AT1G16705, AT1G69680, PSRP3/2, GSTF7,
LAP5, AT5G01030, AT3G16610, AT1G22270, AT3G48240, AT5G59080, ASIL1, AT4G21820, AT4G10110, AT4G10330, AT4G26390, AT5G02811, PRF3, CPB, AT2G12280, MIR156h, FIB, AT5G08415, AT5G18970, SYP121, RHL2, LUT1, AT1G66080, AT2G20560, AT4G09150,
AT4G32130, AT2G18735, CUL3B, AT3G12030, EPF2, CAD2, EYE, BGAL16, LWD2, AGP11, AT5G66500, AT5G42220, AT4G14270, AT5G63710, CPN60A, AT3G02500, AT3G03610, PEX7, AT1G61640, VPS37-1, AT5G47570, GSTU2, AT1G08845, AT5G63410, AT1G26660,
SNOR108, UKL4, PRR7, TPR2, AT5G09940, AT2G47720, ATMG00516, AT1G57980, AT5G03460, RPN12a, AT2G20784, MAC5A, AT2G38600, AT5G67350, AT4G34290, AT1G11100, AT1G29250, PDLP8, Hsp89.1, MTHSC70-2, AT2G27260, HT1, AT1G56085, AT5G52760, AT3G46210,
CAD3, AT1G35880, ESP3, AT1G24577, LHY, AT2G02750, AT1G31485, AT3G57810, AT2G36030, AT3G47543, AT2G39920, AT3G12050, AT2G43630, AT3G09980, AT4G17585, AT1G51340, CPN10, AT1G12540, AT3G07150, AT3G25013, AT1G67920, SR45a, AT5G04840, emb2411, AT3G50990
